L-aspartate degradation I

Organism: Prunus persica
Source: PpersicaCyc enzyme list, placed on PMN pathways by enzyme name (computationally predicted pathway/genome database)

Identifier: ASPARTATE-DEG1-PWY
Pathway class: L-aspartate Degradation
Evidence in the reference record: computational

Summary (from the reference record of this pathway):
In prokaryotes and eukaryotes the four-carbon amino acid aspartate is converted to the corresponding keto acid oxaloacetate by transamination using α-ketoglutarate as acceptor of the amino group. This reversible reaction also biosynthesizes aspartate (see pathway L-aspartate biosynthesis). Oxaloacetate is a tricarboxylic acid (TCA) cycle intermediate, as shown in the pathway link. Oxaloacetate can also be converted by phosphoenolpyruvate carboxykinase to phosphoenolpyruvate for use in gluconeogenesis (see pathway gluconeogenesis I). Aspartate is therefore a link between amino acid and carbohydrate metabolism. In addition, aspartate is a precursor for the biosynthesis of many other compounds including lysine, threonine, methionine and NAD+ (see aspartate superpathway and L-aspartate biosynthesis).

There are also several other routes for aspartate degradation. In mammals and most land vertebrates, aspartate can be degraded by entering the urea cycle at the point of citrulline, and is ultimately converted to fumarate (see pathway urea cycle). In another eukaryotic route, aspartate is degraded to malate as part of the reversible malate-aspartate shuttle found in liver, heart and kidney. This is one of several shuttle mechanisms used to transfer electrons from cytosolic NADH produced by glycolysis into the mitochondrion, because NADH itself cannot cross the inner mitochondrial membrane (see pathway L-aspartate degradation II). In prokaryotes, aspartate can be degraded to fumarate by aspartate ammonia-lyase (see pathway L-glutamate degradation II). [Voet04] [Gottschalk86] [Salway04a]

Reaction steps:
1. L-aspartate + 2-oxoglutarate <=> oxaloacetate + L-glutamate (EC 2.6.1.1; ASPAMINOTRANS-RXN)
   enzyme: aspartate transaminase, encoded by Prupe.2G283100, Prupe.6G179700, Prupe.3G115000, Prupe.1G451800, Prupe.1G390500, Prupe.1G451900

Genes (6): Prupe.2G283100, Prupe.6G179700, Prupe.3G115000, Prupe.1G451800, Prupe.1G390500, Prupe.1G451900
